Solute transport > carrier-mediated transport > BART superfamily > AEC family
Solanum lycopersicum, MapMan bin assignment (PLAZA 5.0)

Identifier: 24.2.5.2
Parent bin: Solute transport > carrier-mediated transport > BART superfamily
Child terms with annotated genes: Solute transport > carrier-mediated transport > BART superfamily > AEC family > auxin efflux transporter (PIN) (10); Solute transport > carrier-mediated transport > BART superfamily > AEC family > auxin transporter (PILS) (8)

Solute transport > carrier-mediated transport > BART superfamily > AEC family > auxin efflux transporter (PIN) (10):
- PIN7 (auxin efflux carrier component 7)
- Solyc01g068410.4
- Solyc06g059730.3
- PIN4 (auxin efflux carrier component 4)
- PIN3 (auxin efflux carrier component 3)
- PIN2 (auxin efflux carrier component 2)
- PIN1 (auxin efflux carrier component 1)
- PIN8 (auxin efflux carrier component 8)
- PIN9 (auxin efflux carrier component 9)
- PIN10 (auxin efflux carrier component 10)

Solute transport > carrier-mediated transport > BART superfamily > AEC family > auxin transporter (PILS) (8):
LOC101247117 Solyc03g032080.4 LOC101244867 LOC101257817 LOC101262162 LOC101264385 LOC101263965 Solyc03g031990.4
